Pantothenate/CoA biosynthesis in Candidatus Mancarchaeum acidiphilum Mia14

Genome GCF_002214165.1 (Other_Archaea); 1 of 13 orthologous groups present.

- CoaE, Dephospho-CoA kinase (COG0237; EC 2.7.1.24): Mia14_RS01665 (WP_157891427.1, 185 aa)
Not found in this genome: PanB (COG0413), PanE (COG1893), PanD (COG0853), GadA (COG0076), PanC (COG0414), aPPS (COG1701), CoaA (COG1072), PanK (COG5146), PoK (COG1829), CoaBC (COG0452), CoaD (COG0669), CAB4 (COG1019)
